Phospholipid metabolism in Rhodocyclus tenuis

Class: Lipid metabolism. Proteins placed by automatic annotation (unreviewed entries).

Member: acyl phosphate:glycerol-3-phosphate acyltransferase (EC 2.3.1.275). Genes: plsY (GGD90_001668, A0A840FYU9)
  an acyl phosphate + sn-glycerol 3-phosphate = a 1-acyl-sn-glycero-3-phosphate + phosphate [RHEA:34075]
Member: phosphate acyltransferase (EC 2.3.1.274). Genes: plsX (GGD90_001525, A0A840GG12)
  a fatty acyl-[ACP] + phosphate = an acyl phosphate + holo-[ACP] [RHEA:42292]
